Pathway: RNA degradation - Tenacibaculum jejuense
KEGG pathway tje03018
Organism: Tenacibaculum jejuense (Prokaryotes > Bacteria > Bacteroidota > Tenacibaculum)
The steps and any description are KEGG's general ones. This genome's genes are matched to them by orthology.
Class: Genetic Information Processing > Folding, sorting and degradation

The correct processing, quality control and turnover of cellular RNA molecules are critical to many aspects in the expression of genetic information. In eukaryotes, two major pathways of mRNA decay exist and both pathways are initiated by poly(A) shortening of the mRNA. In the 5' to 3' pathway, this is followed by decapping which then permits the 5' to 3' exonucleolytic degradation of transcripts. In the 3' to 5' pathway, the exosome, a large multisubunit complex, plays a key role. The exosome exists in archaeal cells, too. In bacteria, endoribonuclease E, a key enzyme involved in RNA decay and processing, organizes a protein complex called degradosome. RNase E or R interacts with the phosphate-dependent exoribonuclease polynucleotide phosphorylase, DEAD-box helicases, and additional factors in the RNA-degrading complex.

## Genes
eno (TJEJU_3395): enolase [K01689; EC 4.2.1.11]
pnp (TJEJU_3706): polynucleotide phosphorylase/polyadenylase [K00962; EC 2.7.7.8]
rhlE (TJEJU_0095): RNA helicase [K11927; EC 5.6.2.7]
TJEJU_0761: DEAD/DEAH box helicase [K11927; EC 5.6.2.7]
rnr (TJEJU_0001): Ribonuclease R [K12573; EC 3.1.13.1]
TJEJU_1590: ATP-dependent RNA helicase [K05592; EC 5.6.2.7]
TJEJU_1936: ATP-dependent DNA helicase RecQ [K03654; EC 5.6.2.4]
TJEJU_1997: DEAD/DEAH box helicase [K03654; EC 5.6.2.4]
recQ (TJEJU_3113): ATP-dependent DNA helicase RecQ [K03654; EC 5.6.2.4]
rho (TJEJU_3623): Transcription termination factor Rho [K03628]
rny (TJEJU_1588): Ribonuclease Y [K18682; EC 3.1.-.-]
pfkA (TJEJU_1333): 6-phosphofructokinase 2 [K00850; EC 2.7.1.11]
dnaK (TJEJU_1438): chaperone Hsp70, co-chaperone with DnaJ [K04043]
groEL (TJEJU_3562): chaperone Hsp60, peptide-dependent ATPase, heat shock protein [K04077; EC 5.6.1.7]
ppk (TJEJU_1232): Polyphosphate kinase [K00937; EC 2.7.4.1]
TJEJU_1497: Polyphosphate kinase 2 [K22468; EC 2.7.4.34]
TJEJU_1498: Polyphosphate kinase 2 [K22468; EC 2.7.4.34]
